Pathway: Pyrimidine metabolism - Frankia casuarinae
KEGG pathway fra00240
Organism: Frankia casuarinae (Prokaryotes > Bacteria > Actinomycetota > Frankia)
Genes are placed on KEGG's reference pathway by orthology. The organism may not use every step.
Class: Metabolism > Nucleotide metabolism

Pyrimidine ribonucleotide biosynthesis, UMP => UDP/UTP,CDP/CTP (module M00052, complete in this genome):
(1) UMP <=> UDP. ATP + UMP <=> ADP + UDP (R00158, EC 2.7.4.22). Catalysed by uridylate kinase: Francci3_4268.
(2) UDP <=> UTP. ATP + UDP <=> ADP + UTP (R00156, EC 2.7.4.6). Catalysed by nucleoside-diphosphate kinase: Francci3_1210.
(3) UTP => CTP. ATP + UTP + Ammonia <=> ADP + Orthophosphate + CTP (R00571, EC 6.3.4.2). Catalysed by CTP synthase: Francci3_3157. Alternatively: ATP + UTP + L-Glutamine + H2O <=> ADP + Orthophosphate + CTP + L-Glutamate (R00573, EC 6.3.4.2). Catalysed by CTP synthase: Francci3_3157.
(4) CTP <=> CDP. ATP + CDP <=> ADP + CTP (R00570, EC 2.7.4.6). Catalysed by nucleoside-diphosphate kinase: Francci3_1210.

De novo pyrimidine biosynthesis, glutamine (+ PRPP) => UMP (module M00051, partly present):
(1) L-Glutamine => Carbamoyl phosphate. 2 ATP + L-Glutamine + HCO3- + H2O <=> 2 ADP + Orthophosphate + L-Glutamate + Carbamoyl phosphate (R00575, EC 6.3.5.5). Catalysed by carbamoyl-phosphate synthase large subunit: Francci3_3198; carbamoyl-phosphate synthase small subunit: Francci3_3199.
(2) Carbamoyl phosphate => N-Carbamoyl-L-aspartate. Carbamoyl phosphate + L-Aspartate <=> Orthophosphate + N-Carbamoyl-L-aspartate (R01397, EC 2.1.3.2). Catalysed by aspartate carbamoyltransferase catalytic subunit: Francci3_3202.
(3) N-Carbamoyl-L-aspartate <=> (S)-Dihydroorotate. (S)-Dihydroorotate + H2O <=> N-Carbamoyl-L-aspartate (R01993, EC 3.5.2.3). Catalysed by dihydroorotase: Francci3_3201.
(4) (S)-Dihydroorotate <=> Orotate. (S)-Dihydroorotate + Fumarate <=> Orotate + Succinate (R01867, EC 1.3.98.1). Catalysed by dihydroorotate dehydrogenase (fumarate): Francci3_1185.
(5) Orotate + 5-Phospho-alpha-D-ribose 1-diphosphate <=> Orotidine 5'-phosphate. Orotidine 5'-phosphate + Diphosphate <=> Orotate + 5-Phospho-alpha-D-ribose 1-diphosphate (R01870, EC 2.4.2.10). Catalysed by orotate phosphoribosyltransferase: Francci3_0559.
(6) Orotidine 5'-phosphate => UMP. Orotidine 5'-phosphate <=> UMP + CO2 (R00965, EC 4.1.1.23). Catalysed by orotidine-5'-phosphate decarboxylase: Francci3_3197.

Pyrimidine deoxyribonucleotide biosynthesis, UDP => dTTP (module M00938, partly present):
(1) UDP => dUDP. dUDP + Thioredoxin disulfide + H2O <=> Thioredoxin + UDP (R02018, EC 1.17.4.1). Catalysed by ribonucleoside-diphosphate reductase alpha chain: Francci3_3507.
(2) dUDP <=> dUTP. ATP + dUDP <=> ADP + dUTP (R02331, EC 2.7.4.6). Catalysed by nucleoside-diphosphate kinase: Francci3_1210.
(3) dUTP => dUMP. dUTP + H2O <=> dUMP + Diphosphate (R02100, EC 3.6.1.23). Catalysed by dUTP diphosphatase: Francci3_1318.
(4) dUMP => dTMP. 5,10-Methylenetetrahydrofolate + dUMP + NADPH + H+ <=> Tetrahydrofolate + dTMP + NADP+ (R06613, EC 2.1.1.148). Catalysed by thymidylate synthase (FAD): Francci3_3547.
(5) dTMP => dTDP. ATP + dTMP <=> ADP + dTDP (R02094, EC 2.7.4.9). Catalysed by dTMP kinase: Francci3_0306, Francci3_4306.
(6) dTDP <=> dTTP. ATP + dTDP <=> ADP + dTTP (R02093, EC 2.7.4.6). Catalysed by nucleoside-diphosphate kinase: Francci3_1210.

Deoxyribonucleotide biosynthesis, ADP/GDP/CDP/UDP => dATP/dGTP/dCTP/dUTP (module M00053, partly present):
(1) ADP => dADP. dADP + Thioredoxin disulfide + H2O <=> Thioredoxin + ADP (R02017, EC 1.17.4.1). Catalysed by ribonucleoside-diphosphate reductase alpha chain: Francci3_3507.
(2) dADP => dATP. ATP + dADP <=> ADP + dATP (R01137, EC 2.7.4.6). Catalysed by nucleoside-diphosphate kinase: Francci3_1210.
(3) New starting compound: GDP => dGDP. dGDP + Thioredoxin disulfide + H2O <=> GDP + Thioredoxin (R02019, EC 1.17.4.1). Catalysed by ribonucleoside-diphosphate reductase alpha chain: Francci3_3507.
(4) dGDP => dGTP. ATP + dGDP <=> ADP + dGTP (R01857, EC 2.7.4.6). Catalysed by nucleoside-diphosphate kinase: Francci3_1210.
(5) New starting compound: CDP => dCDP. dCDP + Thioredoxin disulfide + H2O <=> Thioredoxin + CDP (R02024, EC 1.17.4.1). Catalysed by ribonucleoside-diphosphate reductase alpha chain: Francci3_3507.
(6) dCDP <=> dCTP. ATP + dCDP <=> ADP + dCTP (R02326, EC 2.7.4.6). Catalysed by nucleoside-diphosphate kinase: Francci3_1210.
(7) New starting compound: UDP => dUDP. Reaction R02018 (Francci3_3507), as in step 1 of module M00938.
(8) dUDP <=> dUTP. Reaction R02331 (Francci3_1210), as in step 2 of module M00938.

Further reactions:
Uracil => UMP. UMP + Diphosphate <=> Uracil + 5-Phospho-alpha-D-ribose 1-diphosphate (R00966, EC 2.4.2.9). Catalysed by uracil phosphoribosyltransferase: Francci3_0689; pyrimidine operon attenuation protein / uracil phosphoribosyltransferase: Francci3_3203.
UMP => Uridine. UMP + H2O <=> Uridine + Orthophosphate (R00963, EC 3.1.3.5). Catalysed by 5'-nucleotidase: Francci3_3889.
dUMP => dUDP. ATP + dUMP <=> ADP + dUDP (R02098, EC 2.7.4.9). Catalysed by dTMP kinase: Francci3_0306, Francci3_4306.
dUMP => Deoxyuridine. dUMP + H2O <=> Deoxyuridine + Orthophosphate (R02102, EC 3.1.3.5). Catalysed by 5'-nucleotidase: Francci3_3889.
Deoxyuridine <=> Uracil. Deoxyuridine + Orthophosphate <=> Uracil + 2-Deoxy-D-ribose 1-phosphate (R02484, EC 2.4.2.4). Catalysed by thymidine phosphorylase: Francci3_0685.
dTMP => Thymidine. dTMP + H2O <=> Thymidine + Orthophosphate (R01569, EC 3.1.3.5). Catalysed by 5'-nucleotidase: Francci3_3889.
Thymidine <=> Thymine + 2-Deoxy-D-ribose 1-phosphate. Thymidine + Orthophosphate <=> Thymine + 2-Deoxy-D-ribose 1-phosphate (R01570, EC 2.4.2.4). Catalysed by thymidine phosphorylase: Francci3_0685.
CMP => Cytidine. CMP + H2O <=> Cytidine + Orthophosphate (R00511, EC 3.1.3.5). Catalysed by 5'-nucleotidase: Francci3_3889.
CMP <=> CDP. ATP + CMP <=> ADP + CDP (R00512, EC 2.7.4.25). Catalysed by CMP/dCMP kinase: Francci3_1456.
dCMP => Deoxycytidine. dCMP + H2O <=> Deoxycytidine + Orthophosphate (R01664, EC 3.1.3.5). Catalysed by 5'-nucleotidase: Francci3_3889.
dCMP <=> dCDP. ATP + dCMP <=> ADP + dCDP (R01665, EC 2.7.4.25). Catalysed by CMP/dCMP kinase: Francci3_1456.
2'-Deoxy-5-hydroxymethylcytidine-5'-diphosphate => 2'-Deoxy-5-hydroxymethylcytidine-5'-triphosphate. 2'-Deoxy-5-hydroxymethylcytidine-5'-diphosphate + ATP <=> 2'-Deoxy-5-hydroxymethylcytidine-5'-triphosphate + ADP (R00139, EC 2.7.4.6). Catalysed by nucleoside-diphosphate kinase: Francci3_1210.
Deoxycytidine => Deoxyuridine. Deoxycytidine + H2O <=> Deoxyuridine + Ammonia (R02485, EC 3.5.4.5). Catalysed by cytidine deaminase: Francci3_0684.
dCTP => dUTP. dCTP + H2O <=> dUTP + Ammonia (R02325, EC 3.5.4.13). Catalysed by dCTP deaminase: Francci3_4349.
Cytidine => Uridine. Cytidine + H2O <=> Uridine + Ammonia (R01878, EC 3.5.4.5). Catalysed by cytidine deaminase: Francci3_0684.

Compounds on the reference map, across all species:
UDP; DNA; RNA; CMP; CTP; L-Glutamine; UTP; Urea; beta-Alanine; UMP; Uracil; CDP; 5-Phospho-alpha-D-ribose 1-diphosphate; Carbamoyl phosphate; Thymine; Thymidine; 3-Oxopropanoate; dCMP; Orotate; Uridine; (S)-Dihydroorotate; dTDP; dTMP; dUMP; Cytosine; Malonate; 5,6-Dihydrouracil; N-Carbamoyl-L-aspartate; dCTP; dTTP; dUTP; Cytidine; Deoxyuridine; 2-Deoxy-D-ribose 1-phosphate; dCDP; Barbiturate; Deoxycytidine; 3',5'-Cyclic CMP; 3-Hydroxypropanoate; Orotidine 5'-phosphate; Pseudouridine 5'-phosphate; (R)-3-Amino-2-methylpropanoate; dUDP; 3'-UMP; Carbamate; Pseudouridine; Methylmalonate; 2',3'-Cyclic CMP; 2',3'-Cyclic UMP; 5-Methylcytosine; 3-Ureidopropionate; 5-Hydroxymethyldeoxycytidylate; 5-Methylbarbiturate; 3'-CMP; P1,P4-Bis(5'-uridyl) tetraphosphate; 2'-Deoxy-5-hydroxymethylcytidine-5'-diphosphate; 2'-Deoxy-5-hydroxymethylcytidine-5'-triphosphate; 3-Oxo-3-ureidopropanoate; (Z)-3-Ureidoacrylate peracid; (Z)-3-Peroxyaminoacrylate; Aminoacrylate; Ureidoacrylate; 3-Oxo-3-ureidoisobutyrate; (R)-5,6-Dihydrothymine; (R)-3-Ureidoisobutyrate; 3',5'-Cyclic UMP

Modules complete in this genome:
Pyrimidine ribonucleotide biosynthesis, UMP => UDP/UTP,CDP/CTP (M00052)

Related pathways:
Pentose phosphate pathway; Arginine biosynthesis; Alanine, aspartate and glutamate metabolism; Valine, leucine and isoleucine degradation; beta-Alanine metabolism
